Glutathione metabolism - Ligilactobacillus salivarius CECT 5713
KEGG pathway lsi00480
Organism: Ligilactobacillus salivarius CECT 5713 (Prokaryotes > Bacteria > Bacilli > Ligilactobacillus)
Derived from the reference map by orthology, which does not show that the pathway is active here.
Class: Metabolism > Metabolism of other amino acids

Reactions:
- L-Glutamate => gamma-L-Glutamyl-L-cysteine. ATP + L-Glutamate + L-Cysteine <=> ADP + Orthophosphate + gamma-L-Glutamyl-L-cysteine (R00894, EC 6.3.2.2). Catalysed by glutamate---cysteine ligase: gshA (HN6_00047).
- NADPH + Glutathione disulfide => NADP+ + Glutathione. 2 Glutathione + NADP+ <=> Glutathione disulfide + NADPH + H+ (R00115, EC 1.8.1.7). Catalysed by glutathione reductase (NADPH): HN6_01497.
- Cys-Gly => Glycine + L-Cysteine. Cys-Gly + H2O <=> L-Cysteine + Glycine (R00899, EC 3.4.11.2). Catalysed by aminopeptidase N: pepN (HN6_01522).
- R-S-Cysteinylglycine => S-Substituted L-cysteine + Glycine. R-S-Cysteinylglycine + H2O <=> S-Substituted L-cysteine + Glycine (R04951, EC 3.4.11.2). Catalysed by aminopeptidase N: pepN.
- NADP+ => NADPH. 6-Phospho-D-gluconate + NADP+ <=> D-Ribulose 5-phosphate + CO2 + NADPH + H+ (R01528, EC 1.1.1.44). Catalysed by 6-phosphogluconate dehydrogenase: gnd (HN6_00569).
- NADP+ => NADPH. beta-D-Glucose 6-phosphate + NADP+ <=> D-Glucono-1,5-lactone 6-phosphate + NADPH + H+ (R02736, EC 1.1.1.363, 1.1.1.49). Catalysed by glucose-6-phosphate 1-dehydrogenase: zwf (HN6_00429).
- L-Ornithine => Putrescine. L-Ornithine <=> Putrescine + CO2 (R00670, EC 4.1.1.17). Catalysed by ornithine decarboxylase: HN6_00118.

Compounds on the reference map, across all species:
NADPH; NADP+; Acetyl-CoA; L-Glutamate; Glycine; Glutathione; Ascorbate; L-Ornithine; L-Cysteine; Glutathione disulfide; Putrescine; L-Amino acid; Spermidine; gamma-L-Glutamyl-L-cysteine; Spermine; RX; Cys-Gly; Cadaverine; 5-Oxoproline; Trypanothione; R-S-Glutathione; Trypanothione disulfide; Bis-gamma-glutamylcystine; (5-L-Glutamyl)-L-amino acid; Dehydroascorbate; S-Substituted L-cysteine; S-Substituted N-acetyl-L-cysteine; R-S-Cysteinylglycine; Glutathionylspermidine; Glutathionylspermine; Bis(glutathionyl)spermine; Bis(glutathionyl)spermine disulfide; Aminopropylcadaverine; Glutathionylaminopropylcadaverine; Homotrypanothione; Homotrypanothione disulfide; Tryparedoxin; Tryparedoxin disulfide

Related pathways:
- Arginine biosynthesis; Alanine, aspartate and glutamate metabolism; Cysteine and methionine metabolism; Taurine and hypotaurine metabolism; Cyanoamino acid metabolism
